NAD(+) biosynthesis in Crinalium epipsammum PCC 9333

Class: Cofactor biosynthesis. Proteins placed by automatic annotation (unreviewed entries).

Sub-pathway: iminoaspartate from L-aspartate (oxidase route)
Step 1 of 1: L-aspartate oxidase (EC 1.4.3.16). Genes: Cri9333_4365 (K9W4N4)
  L-aspartate + O2 = iminosuccinate + H2O2 [RHEA:25876]

Sub-pathway: nicotinate D-ribonucleotide from nicotinate
Step 1 of 1: nicotinate phosphoribosyltransferase (EC 6.3.4.21). Genes: Cri9333_4478 (K9W709)
  5-phospho-alpha-D-ribose 1-diphosphate + nicotinate + ATP + H2O = nicotinate beta-D-ribonucleotide + ADP + phosphate + diphosphate [RHEA:36163]

Sub-pathway: quinolinate from iminoaspartate
Step 1 of 1: quinolinate synthase (EC 2.5.1.72). Genes: nadA (Cri9333_1533, K9VZ44)
  iminosuccinate + dihydroxyacetone phosphate = quinolinate + phosphate + 2 H2O + H(+) [RHEA:25888]

Sub-pathway: nicotinate D-ribonucleotide from quinolinate
Step 1 of 1: nicotinate-nucleotide diphosphorylase (carboxylating) (EC 2.4.2.19). Genes: Cri9333_4696 (K9W7N6)
  nicotinate beta-D-ribonucleotide + CO2 + diphosphate = quinolinate + 5-phospho-alpha-D-ribose 1-diphosphate + 2 H(+) [RHEA:12733]

Sub-pathway: deamido-NAD(+) from nicotinate D-ribonucleotide
Step 1 of 1: nicotinate-nucleotide adenylyltransferase (EC 2.7.7.18). Genes: nadD (Cri9333_4479, K9W4Z0)
  nicotinate beta-D-ribonucleotide + ATP + H(+) = deamido-NAD(+) + diphosphate [RHEA:22860]

Sub-pathway: NAD(+) from deamido-NAD(+) (L-Gln route)
Step 1 of 1: NAD(+) synthase (glutamine-hydrolyzing) (EC 6.3.5.1). Genes: nadE (Cri9333_4481, K9W4H9)
  deamido-NAD(+) + L-glutamine + ATP + H2O = L-glutamate + AMP + diphosphate + NAD(+) + H(+) [RHEA:24384]
